Prostaglandin biosynthesis in Cisticola juncidis

Class: Lipid metabolism. Proteins placed by automatic annotation (unreviewed entries).

Member: prostaglandin-E synthase (EC 5.3.99.3). Genes: Ptges2 (CISJUN_R08978, A0A7L1QWK5)
  prostaglandin H2 = prostaglandin E2 [RHEA:12893]
  prostaglandin H2 = (12S)-hydroxy-(5Z,8E,10E)-heptadecatrienoate + malonaldehyde [RHEA:48644]
Member. Genes: Ptgs1 (CISJUN_R01978, A0A7L1QER7)
  (9Z,12Z)-octadecadienoate + AH2 + O2 = (13S)-hydroxy-(9Z,11E)-octadecadienoate + A + H2O [RHEA:75451]
  (9Z,12Z)-octadecadienoate + AH2 + O2 = (13R)-hydroxy-(9Z,11E)-octadecadienoate + A + H2O [RHEA:75455]
  (9Z,12Z)-octadecadienoate + AH2 + O2 = (9R)-hydroxy-(10E,12Z)-octadecadienoate + A + H2O [RHEA:75447]
  (9Z,12Z)-octadecadienoate + AH2 + O2 = (9S)-hydroxy-(10E,12Z)-octadecadienoate + A + H2O [RHEA:75459]
Member. Genes: Ptgs2 (CISJUN_R14006, A0A7L1QGR2)
  (9Z,12Z)-octadecadienoate + AH2 + O2 = (9S)-hydroxy-(10E,12Z)-octadecadienoate + A + H2O [RHEA:75459]
  (9Z,12Z)-octadecadienoate + AH2 + O2 = (13S)-hydroxy-(9Z,11E)-octadecadienoate + A + H2O [RHEA:75451]
  (9Z,12Z)-octadecadienoate + AH2 + O2 = (13R)-hydroxy-(9Z,11E)-octadecadienoate + A + H2O [RHEA:75455]
  (9Z,12Z)-octadecadienoate + AH2 + O2 = (9R)-hydroxy-(10E,12Z)-octadecadienoate + A + H2O [RHEA:75447]
